MapMan bin: Coenzyme metabolism > NAD/NADP biosynthesis
Species: Davidia involucrata
Database: MapMan bin assignment (PLAZA 5.0)
Identifier: 7.9
Parent bin: Coenzyme metabolism
Child terms with annotated genes: Coenzyme metabolism > NAD/NADP biosynthesis > de-novo pathway (6); Coenzyme metabolism > NAD/NADP biosynthesis > Preiss-Handler salvage pathway (4); Coenzyme metabolism > NAD/NADP biosynthesis > nicotinamide/nicotinate mononucleotide adenylyltransferase (1); Coenzyme metabolism > NAD/NADP biosynthesis > NAD synthase (1); Coenzyme metabolism > NAD/NADP biosynthesis > NAD kinase (6)

Coenzyme metabolism > NAD/NADP biosynthesis > de-novo pathway (6):
- Dinv05167
- Dinv17424
- Dinv20591
- Dinv33489
- Dinv35068
- Dinv38518

Coenzyme metabolism > NAD/NADP biosynthesis > Preiss-Handler salvage pathway (4):
Dinv13598, Dinv16005, Dinv30000, Dinv36934

Coenzyme metabolism > NAD/NADP biosynthesis > nicotinamide/nicotinate mononucleotide adenylyltransferase (1):
- Dinv10336

Coenzyme metabolism > NAD/NADP biosynthesis > NAD synthase (1):
- Dinv34692

Coenzyme metabolism > NAD/NADP biosynthesis > NAD kinase (6):
- Dinv13362
- Dinv14681
- Dinv22163
- Dinv26706
- Dinv27279
- Dinv36238
